Organism: Actinidia chinensis
Source: MapMan bin assignment (PLAZA 5.0)

Genes assigned to this bin (2):
- Actinidia16757
- Actinidia19476

MapMan bin: DNA damage response > homologous recombination repair (HR) > exonuclease (EXO1)
Identifier: 14.3.4
Parent bin: DNA damage response > homologous recombination repair (HR)
